protein > degradation
Chlamydomonas reinhardtii, MapMan bin assignment (MapMan 3, JGI v5.5)

Identifier: 29.5
Parent bin: protein
Child terms with annotated genes: protein > degradation > ubiquitin (249); protein > degradation > serine protease (41); protein > degradation > cysteine protease (41); protein > degradation > metalloprotease (76); protein > degradation > subtilases (20); protein > degradation > aspartate protease;protein (2); protein > degradation > metalloprotease;protein (9); protein > degradation > serine protease;protein (15); protein > degradation > autophagy (6); protein > degradation > aspartate protease (3); protein > degradation > serine protease;RNA (1); protein > degradation > serine protease;stress (1); protein > degradation > AAA type (5); protein > degradation > AAA type;protein (11); protein > degradation > ubiquitin;protein (2); protein > degradation > serine protease;hormone metabolism (1); protein > degradation > alanine protease;protein (2); protein > degradation > aspartate protease;RNA (2); protein > degradation > cysteine protease;nucleotide metabolism (1); protein > degradation > cysteine protease;protein (1); protein > degradation > prolyl protease;protein (1)
Further genes annotated only to more specific terms: 490

Genes assigned to this bin (59):
- CHLRE_03g191150v5 (uncharacterized protein)
- CHLRE_06g305800v5 (uncharacterized protein)
- CHLRE_03g144084v5 (uncharacterized protein)
- CHLRE_01g007700v5 (uncharacterized protein)
- CHLRE_15g639400v5 (uncharacterized protein)
- CHLRE_13g580700v5 (uncharacterized protein)
- CHLRE_17g723250v5 (uncharacterized protein)
- CHLRE_06g310050v5 (uncharacterized protein)
- CHLRE_10g423300v5 (uncharacterized protein)
- CHLRE_01g034451v5 (uncharacterized protein)
- CHLRE_16g690900v5 (uncharacterized protein)
- CHLRE_07g332550v5 (uncharacterized protein)
- CHLRE_06g299200v5 (uncharacterized protein)
- CHLRE_05g241650v5 (uncharacterized protein)
- CHLRE_06g300450v5 (uncharacterized protein)
- CHLRE_09g391763v5 (uncharacterized protein)
- CHLRE_17g716050v5 (uncharacterized protein)
- CHLRE_12g541800v5 (uncharacterized protein)
- CHLRE_14g623200v5 (uncharacterized protein)
- CHLRE_10g457950v5 (uncharacterized protein)
- CHLRE_07g332600v5 (uncharacterized protein)
- CHLRE_01g049350v5 (uncharacterized protein)
- CHLRE_07g315050v5 (uncharacterized protein)
- CHLRE_07g356150v5 (uncharacterized protein)
- CHLRE_02g073400v5 (uncharacterized protein)
- CHLRE_14g620150v5 (uncharacterized protein)
- CHLRE_03g188600v5 (uncharacterized protein)
- CHLRE_10g451800v5 (uncharacterized protein)
- CHLRE_03g193700v5 (uncharacterized protein)
- CHLRE_04g213250v5 (uncharacterized protein)
- CHLRE_01g053900v5 (uncharacterized protein)
- CHLRE_09g408851v5 (uncharacterized protein)
- CHLRE_11g467648v5 (uncharacterized protein)
- CHLRE_08g375600v5 (uncharacterized protein)
- CHLRE_12g517451v5 (uncharacterized protein)
- CHLRE_16g669850v5 (uncharacterized protein)
- CHLRE_07g335900v5 (uncharacterized protein)
- CHLRE_10g453807v5 (uncharacterized protein)
- CHLRE_16g683035v5 (uncharacterized protein)
- CHLRE_12g496150v5 (uncharacterized protein)
- CHLRE_12g556150v5 (uncharacterized protein)
- CHLRE_02g108100v5 (uncharacterized protein)
- CHLRE_03g194250v5 (uncharacterized protein)
- CHLRE_06g309450v5 (uncharacterized protein)
- CHLRE_06g275050v5 (uncharacterized protein)
- CHLRE_01g001400v5 (uncharacterized protein)
- CHLRE_06g276700v5 (uncharacterized protein)
- CHLRE_06g300400v5 (uncharacterized protein)
- CHLRE_05g245451v5 (uncharacterized protein)
- CHLRE_03g200100v5 (uncharacterized protein)
- CHLRE_16g676850v5 (uncharacterized protein)
- CHLRE_13g572900v5 (uncharacterized protein)
- CHLRE_06g279850v5 (uncharacterized protein)
- CHLRE_02g141550v5 (uncharacterized protein)
- CHLRE_12g559150v5 (uncharacterized protein)
- CHLRE_03g145527v5 (uncharacterized protein)
- CHLRE_03g184700v5 (uncharacterized protein)
- CHLRE_03g206929v5 (uncharacterized protein)
- CHLRE_09g402256v5 (uncharacterized protein)
